Anaplerotic Reactions in Marinobacter zhejiangensis CGMCC 1 7061
Subsystem of EMBL GEMs Marinobacter zhejiangensis CGMCC 1 7061, a genome-scale metabolic model of Marinobacter zhejiangensis CGMCC 1 7061. It holds 7 reactions and 8 genes.
The model file names no subsystems; reactions are grouped by the subsystem or pathway that their identifiers have in BiGG, VMH, KEGG or MetaCyc, so a group may be only a fragment of its pathway.

1. Isocitrate lyase, EC 4.1.3.1
   Isocitrate => Glyoxylate + Succinate  (cytosol)
   Genes: WP_092020007.1

2. Malate synthase, EC 2.3.3.9
   Acetyl-CoA + Glyoxylate + H2O => Coenzyme A + H+ + L-Malate  (cytosol)
   Genes: WP_092021509.1

3. Malic enzyme (NAD), EC 1.1.1.39
   L-Malate + Nicotinamide adenine dinucleotide => CO2 + Nicotinamide adenine dinucleotide - reduced + Pyruvate  (cytosol)
   Genes: WP_092024296.1

4. Inorganic diphosphatase, EC 3.6.1.1
   H2O + Diphosphate => H+ + 2 Phosphate  (cytosol)
   Genes: WP_092020601.1 or WP_092024123.1 or WP_092025470.1

5. Inorganic triphosphatase, EC 3.6.1.25
   H2O + Inorganic triphosphate => H+ + Phosphate + Diphosphate  (cytosol)
   Genes: WP_092020601.1 or WP_092024123.1

6. Phosphoenolpyruvate carboxylase, EC 4.1.1.31
   CO2 + H2O + Phosphoenolpyruvate => H+ + Oxaloacetate + Phosphate  (cytosol)
   Genes: WP_092021057.1

7. Phosphoenolpyruvate carboxykinase, EC 4.1.1.49
   ATP + Oxaloacetate => ADP + CO2 + Phosphoenolpyruvate  (cytosol)
   Genes: WP_092020236.1

Genes: WP_092020007.1, WP_092021509.1, WP_092024296.1, WP_092020601.1, WP_092024123.1, WP_092025470.1, WP_092021057.1, WP_092020236.1